Organism: Schrenkiella parvula
Source: MapMan bin assignment (PLAZA 5.0)

Bifunctional beta-D-xylosidase (2):
Sp3g09070, Sp6g37780

Bifunctional beta-D-xylosidase (7):
Sp6g32870, Sp3g17660, Sp1g01640, Sp6g33670, Sp2g27640, Sp5g33190, Sp2g19710

MapMan bin: Cell wall organisation > pectin > rhamnogalacturonan I > modification and degradation > alpha-L-arabinofuranosidase activities
Identifier: 21.3.2.2.4
Parent bin: Cell wall organisation > pectin > rhamnogalacturonan I > modification and degradation
Child terms with annotated genes: Cell wall organisation > pectin > rhamnogalacturonan I > modification and degradation > alpha-L-arabinofuranosidase activities > bifunctional alpha-L-arabinofuranosidase and beta-D-xylosidase (ASD) (2); Cell wall organisation > pectin > rhamnogalacturonan I > modification and degradation > alpha-L-arabinofuranosidase activities > bifunctional alpha-L-arabinofuranosidase and beta-D-xylosidase (BXL) (7)
